Organism: Chlamydomonas reinhardtii
Source: MapMan bin assignment (MapMan 3, JGI v5.5)

Genes assigned to this bin (3):
- CHLRE_02g079600v5 (uncharacterized protein)
- CHLRE_09g389430v5 (phenylalanyl-tRNA synthetase alpha chain)
- CHLRE_13g603900v5 (uncharacterized protein)

MapMan bin: protein > aa activation > phenylalanine-tRNA ligase
Identifier: 29.1.20
Parent bin: protein > aa activation
